Organism: Ostreococcus lucimarinus
Source: MapMan bin assignment (Mercator4 X4, Ensembl Plants 39)

Genes assigned to this bin (2):
- OSTLU_14357 (predicted protein)
- OSTLU_18839 (hypothetical protein)

MapMan bin: Carbohydrate metabolism > nucleotide sugar biosynthesis > UDP-D-galacturonic acid synthesis > UDP-D-glucuronic acid 4-epimerase
Identifier: 3.8.4.1
Parent bin: Carbohydrate metabolism > nucleotide sugar biosynthesis > UDP-D-galacturonic acid synthesis
